One subsystem of EMBL GEMs Echinicola vietnamensis DSM 17526, a genome-scale metabolic model of Echinicola vietnamensis DSM 17526: 6 reactions and 5 genes.
The model file names no subsystems; reactions are grouped by the subsystem or pathway that their identifiers have in BiGG, VMH, KEGG or MetaCyc, so a group may be only a fragment of its pathway.

reaction | equation | compartment | EC | gene rule | PMID
Acetyl CoA C acyltransferase  decanoyl CoA | Acetyl-CoA + Decanoyl CoA <-> 3-Oxododecanoyl-CoA + CoA | cytosol | 2.3.1.16 | WP_015264906.1 | -
Acetyl CoA C acyltransferase  dodecanoyl CoA | Acetyl-CoA + Dodecanoyl CoA n C120CoA <-> 3-Oxotetradecanoyl-CoA + CoA | cytosol | - | WP_015264906.1 | -
Acyl CoA dehydrogenase  2 methylbutnoyl CoA | O2 + 2 2-Methylbutanoyl-CoA -> 2 H2O + 2 Trans-2-Methylbut-2-enoyl-CoA | cytosol | 1.3.99.2 | WP_015264908.1 or WP_041739585.1 | -
Acyl CoA dehydrogenase  decanoyl CoA | NAD+ + Decanoyl CoA <-> Trans-Dec-2-enoyl-CoA + H+ + NADH | cytosol | 1.1.1, 1.3.99.3 | WP_015265047.1 or WP_041739585.1 | -
Acyl CoA dehydrogenase  dodecanoyl CoA | NAD+ + Dodecanoyl CoA n C120CoA <-> H+ + NADH + Trans Dodec 2 enoyl CoA | cytosol | - | WP_015265047.1 or WP_041739585.1 | -
3 hydroxyacyl CoA dehydrogenase | NAD+ + 3-Hydroxy-2-methylpropanoate -> H+ + NADH + S Methylmalonate semialdehyde | cytosol | - | WP_015264904.1 | -

Genes: WP_015264906.1, WP_015264908.1, WP_041739585.1, WP_015265047.1, WP_015264904.1

Subsystem: Lipids